One subsystem of EMBL GEMs Methylosinus trichosporium OB3b, a genome-scale metabolic model of Methylosinus trichosporium OB3b: 22 reactions and 21 genes.
The model file names no subsystems; reactions are grouped by the subsystem or pathway that their identifiers have in BiGG, VMH, KEGG or MetaCyc, so a group may be only a fragment of its pathway.

1. Adenylosuccinate synthase, EC 6.3.4.4
   L-Aspartate + GTP + IMP -> N6-(1,2-Dicarboxyethyl)-AMP + GDP + 2 H+ + Phosphate  (cytosol)
   Genes: WP_003611996.1

2. Adenylsuccinate lyase, EC 4.3.2.2
   N6-(1,2-Dicarboxyethyl)-AMP <-> AMP + Fumarate  (cytosol)
   Genes: WP_003608602.1

3. Adenylosuccinate lyase, EC 4.3.2.2
   (S)-2-[5-Amino-1-(5-phospho-D-ribosyl)imidazole-4-carboxamido]succinate <-> 5-Amino-1-(5-Phospho-D-ribosyl)imidazole-4-carboxamide + Fumarate  (cytosol)
   Genes: WP_003608602.1

4. Phosphoribosylaminoimidazolecarboxamide formyltransferase, EC 2.1.2.3
   10-Formyltetrahydrofolate + 5-Amino-1-(5-Phospho-D-ribosyl)imidazole-4-carboxamide <-> 5-Formamido-1-(5-phospho-D-ribosyl)imidazole-4-carboxamide + 5,6,7,8-Tetrahydrofolate  (cytosol)
   Genes: WP_003613188.1

5. IMP cyclohydrolase, EC 3.5.4.10
   H2O + IMP <-> 5-Formamido-1-(5-phospho-D-ribosyl)imidazole-4-carboxamide  (cytosol)
   Genes: WP_003613188.1

6. Phosphoribosylglycinamide formyltransferase, EC 2.1.2.2
   10-Formyltetrahydrofolate + N1-(5-Phospho-D-ribosyl)glycinamide <-> N2-Formyl-N1-(5-phospho-D-ribosyl)glycinamide + H+ + 5,6,7,8-Tetrahydrofolate  (cytosol)
   Genes: WP_003610806.1 or WP_024750077.1

7. Phosphoribosylformylglycinamidine synthase, EC 6.3.5.3
   ATP + N2-Formyl-N1-(5-phospho-D-ribosyl)glycinamide + L-Glutamine + H2O -> ADP + 2-(Formamido)-N1-(5-phospho-D-ribosyl)acetamidine + L-Glutamate + H+ + Phosphate  (cytosol)
   Genes: WP_003614175.1 or WP_040566468.1

8. Phosphoribosylaminoimidazole synthase, EC 6.3.3.1
   ATP + 2-(Formamido)-N1-(5-phospho-D-ribosyl)acetamidine -> ADP + 5-amino-1-(5-phospho-D-ribosyl)imidazole + 2 H+ + Phosphate  (cytosol)
   Genes: WP_003610805.1

9. Phosphoribosylaminoimidazole carboxylase, EC 6.3.4.18
   5-amino-1-(5-phospho-D-ribosyl)imidazole + ATP + Bicarbonate -> 5-phosphoribosyl-5-carboxyaminoimidazole + ADP + H+ + Phosphate  (cytosol)

10. Phosphoribosylaminoimidazole carboxylase (mutase rxn), EC 5.4.99.18
   5-amino-1-(5-phospho-D-ribosyl)imidazole-4-carboxylate <-> 5-phosphoribosyl-5-carboxyaminoimidazole  (cytosol)
   Genes: WP_040566788.1

11. Aspartate carbamoyltransferase, EC 2.1.3.2
   L-Aspartate + Carbamoyl phosphate -> N-Carbamoyl-L-aspartate + H+ + Phosphate  (cytosol)
   Genes: WP_003613559.1

12. Dihydroorotase, EC 3.5.2.3
   (S)-Dihydroorotate + H2O <-> N-Carbamoyl-L-aspartate + H+  (cytosol)
   Genes: WP_003609828.1 or WP_003611537.1

13. CTP synthase (glutamine), EC 6.3.4.2
   ATP + L-Glutamine + H2O + UTP -> ADP + CTP + L-Glutamate + 2 H+ + Phosphate  (cytosol)
   Genes: WP_003612986.1

14. Dihydoorotic acid dehydrogenase (quinone8)
   (S)-Dihydroorotate + Ubiquinone-8 -> Orotate + Ubiquinol-8  (cytosol)

15. Orotate phosphoribosyltransferase, EC 2.4.2.10
   Orotidine 5'-phosphate + Diphosphate <-> Orotate + 5-Phospho-alpha-D-ribose 1-diphosphate  (cytosol)
   Genes: WP_003611665.1

16. Glutamine phosphoribosyldiphosphate amidotransferase, EC 2.4.2.14
   L-Glutamine + H2O + 5-Phospho-alpha-D-ribose 1-diphosphate -> L-Glutamate + Diphosphate + 5-Phospho-beta-D-ribosylamine  (cytosol)
   Genes: WP_003610469.1

17. Phosphoribosylglycinamide synthase, EC 6.3.4.13
   ATP + Glycine + 5-Phospho-beta-D-ribosylamine <-> ADP + N1-(5-Phospho-D-ribosyl)glycinamide + H+ + Phosphate  (cytosol)
   Genes: WP_003610652.1 or WP_003610805.1

18. IMP dehydrogenase, EC 1.1.1.205
   H2O + IMP + NAD+ -> H+ + NADH + Xanthosine 5'-phosphate  (cytosol)
   Genes: WP_003610862.1 or WP_003612228.1

19. GMP synthase, EC 6.3.5.2
   ATP + Ammonium + Xanthosine 5'-phosphate -> AMP + GMP + 2 H+ + Diphosphate  (cytosol)
   Genes: WP_003611428.1

20. GMP synthase, EC 6.3.5.2
   ATP + L-Glutamine + H2O + Xanthosine 5'-phosphate -> AMP + L-Glutamate + GMP + 2 H+ + Diphosphate  (cytosol)
   Genes: WP_003611428.1

21. Orotidine-5'-phosphate decarboxylase, EC 4.1.1.23
   H+ + Orotidine 5'-phosphate -> CO2 + UMP  (cytosol)
   Genes: WP_003611518.1

22. Phosphoribosylaminoimidazolesuccinocarboxamide synthase, EC 6.3.2.6
   5-amino-1-(5-phospho-D-ribosyl)imidazole-4-carboxylate + L-Aspartate + ATP -> (S)-2-[5-Amino-1-(5-phospho-D-ribosyl)imidazole-4-carboxamido]succinate + ADP + H+ + Phosphate  (cytosol)
   Genes: WP_003612575.1

Subsystem: Purine and Pyrimidine Biosynthesis